Pyridoxal 5'-phosphate biosynthesis in Tumebacillus avium

Class: Cofactor biosynthesis. Proteins placed by automatic annotation (unreviewed entries).

Member: pyridoxal 5'-phosphate synthase (glutamine hydrolyzing) (EC 4.3.3.6). Genes: pdxS (CBW65_07255, A0A1Y0IM76)
  aldehydo-D-ribose 5-phosphate + D-glyceraldehyde 3-phosphate + L-glutamine = pyridoxal 5'-phosphate + L-glutamate + phosphate + 3 H2O + H(+) [RHEA:31507]
Member: pyridoxal 5'-phosphate synthase (glutamine hydrolyzing) (EC 4.3.3.6); glutaminase (EC 3.5.1.2). Genes: pdxT (CBW65_07260, A0A1Y0IKB0)
  aldehydo-D-ribose 5-phosphate + D-glyceraldehyde 3-phosphate + L-glutamine = pyridoxal 5'-phosphate + L-glutamate + phosphate + 3 H2O + H(+) [RHEA:31507]
  L-glutamine + H2O = L-glutamate + NH4(+) [RHEA:15889]
